Cysteine biosynthesis in Aquisalimonas 2447

Genome GCF_012044895.1 (Gammaproteobacteria); 6 of 8 orthologous groups present.

- MET3, Sulfate adenylyltransferase small subunit (COG2046; EC 2.7.7.4): KU884_RS16495 (WP_167783638.1, 576 aa)
  sulfate + ATP + H(+) = adenosine 5'-phosphosulfate + diphosphate
- CysC, Adenylylsulfate kinase (COG0529; EC 2.7.1.25): KU884_RS16495 (WP_167783638.1, 576 aa)
  adenosine 5'-phosphosulfate + ATP = 3'-phosphoadenylyl sulfate + ADP + H(+)
- CysH, Phosphoadenylyl sulfate (PAPS) reductase (COG0175; EC 1.8.4.8): KU884_RS16320 (WP_167783607.1, 243 aa)
  [thioredoxin]-disulfide + sulfite + adenosine 3',5'-bisphosphate + 2 H(+) = [thioredoxin]-dithiol + 3'-phosphoadenylyl sulfate
- CysI, Sulfite reductase beta subunit (hemoprotein) (COG0155; EC 1.8.1.2): KU884_RS10290 (WP_167782562.1, 549 aa), KU884_RS18510 (WP_167783998.1, 465 aa)
  hydrogen sulfide + 3 NADP(+) + 3 H2O = sulfite + 3 NADPH + 4 H(+)
- CysE, Serine acetyltransferase (COG1045; EC 2.3.1.30): KU884_RS07760 (WP_167782117.1, 272 aa)
  L-serine + acetyl-CoA = O-acetyl-L-serine + CoA
- CysK, Cysteine synthase (COG0031; EC 2.5.1.47): KU884_RS09790 (WP_167782475.1, 296 aa)
  O-acetyl-L-serine + hydrogen sulfide = L-cysteine + acetate
Not found in this genome: CysN (COG2895), CysJ (COG0369)
